A KEGG organism pathway
Organism: Wigglesworthia glossinidia endosymbiont of Glossina morsitans morsitan (Prokaryotes > Bacteria > Enterobacteria > Wigglesworthia)
Genes are placed on KEGG's reference pathway by orthology. The organism may not use every step.

[Reaction sequence 1 (genes listed for only part of it)]
1) Chorismate <=> 4-Hydroxybenzoate. Reaction R01302. No gene is listed for this step.
2) 4-Hydroxybenzoate + all-trans-Polyprenyl diphosphate => 4-Hydroxy-3-polyprenylbenzoate. all-trans-Polyprenyl diphosphate + 4-Hydroxybenzoate <=> 4-Hydroxy-3-polyprenylbenzoate + Diphosphate (R05000, EC 2.5.1.39). Catalysed by 4-hydroxybenzoate polyprenyltransferase: ubiA (WIGMOR_0658).
3) 4-Hydroxy-3-polyprenylbenzoate => 2-Polyprenylphenol. 2-Polyprenylphenol + CO2 <=> 4-Hydroxy-3-polyprenylbenzoate (R04985, EC 4.1.1.98). Catalysed by 4-hydroxy-3-polyprenylbenzoate decarboxylase: ubiD (WIGMOR_0131); flavin prenyltransferase: ubiX (WIGMOR_0459).
4) 2-Polyprenylphenol => 2-Polyprenyl-6-hydroxyphenol. Reaction R08768. No gene is listed for this step.
5) 2-Polyprenyl-6-hydroxyphenol => 2-Polyprenyl-6-methoxyphenol. 2-Polyprenyl-6-hydroxyphenol + S-Adenosyl-L-methionine <=> 2-Polyprenyl-6-methoxyphenol + S-Adenosyl-L-homocysteine (R08769, EC 2.1.1.222). Catalysed by 2-polyprenyl-6-hydroxyphenyl methylase / 3-demethylubiquinone-9 3-methyltransferase: ubiG (WIGMOR_0316).
6) 2-Polyprenyl-6-methoxyphenol => 2-Methoxy-6-all-trans-polyprenyl-1,4-benzoquinol. 2-Polyprenyl-6-methoxyphenol + Oxygen <=> 2-Methoxy-6-all-trans-polyprenyl-1,4-benzoquinol + H2O (R12658, EC 1.14.13.-). Catalysed by 2-octaprenyl-6-methoxyphenol hydroxylase: ubiH (WIGMOR_0330).
7) 2-Methoxy-6-all-trans-polyprenyl-1,4-benzoquinol => 5-Methoxy-2-methyl-3-(all-trans-polyprenyl)benzene-1,4-diol. S-Adenosyl-L-methionine + 2-Methoxy-6-all-trans-polyprenyl-1,4-benzoquinol <=> S-Adenosyl-L-homocysteine + 5-Methoxy-2-methyl-3-(all-trans-polyprenyl)benzene-1,4-diol (R09737, EC 2.1.1.201). Catalysed by demethylmenaquinone methyltransferase / 2-methoxy-6-polyprenyl-1,4-benzoquinol methylase: ubiE (WIGMOR_0129).
8) 5-Methoxy-2-methyl-3-(all-trans-polyprenyl)benzene-1,4-diol => 3-Demethylubiquinol. 5-Methoxy-2-methyl-3-(all-trans-polyprenyl)benzene-1,4-diol + Reduced acceptor + Oxygen <=> 3-Demethylubiquinol + Acceptor + H2O (R12067, EC 1.14.99.60). Catalysed by 3-demethoxyubiquinol 3-hydroxylase: ubiF (WIGMOR_0283).
9) 3-Demethylubiquinol => Ubiquinol. S-Adenosyl-L-methionine + 3-Demethylubiquinol <=> S-Adenosyl-L-homocysteine + Ubiquinol (R12657, EC 2.1.1.64). Catalysed by 2-polyprenyl-6-hydroxyphenyl methylase / 3-demethylubiquinone-9 3-methyltransferase: ubiG.

[Further reactions]
- Demethylmenaquinol => Menaquinol. Demethylmenaquinol + S-Adenosyl-L-methionine <=> Menaquinol + S-Adenosyl-L-homocysteine (R09736, EC 2.1.1.163). Catalysed by demethylmenaquinone methyltransferase / 2-methoxy-6-polyprenyl-1,4-benzoquinol methylase: ubiE.
- Links 2-Polyprenyl-3-methyl-6-methoxy-1,4-benzoquinone and 2-Polyprenyl-3-methyl-5-hydroxy-6-methoxy-1,4-benzoquinone. 2-Polyprenyl-3-methyl-6-methoxy-1,4-benzoquinone + Reduced acceptor + Oxygen <=> 2-Polyprenyl-3-methyl-5-hydroxy-6-methoxy-1,4-benzoquinone + Acceptor + H2O (R08775, EC 1.14.13.-). Catalysed by 3-demethoxyubiquinol 3-hydroxylase: ubiF.
- 2-Polyprenyl-6-methoxyphenol + Oxygen <=> 2-Polyprenyl-6-methoxy-1,4-benzoquinone + H2O (R08773, EC 1.14.13.-). Catalysed by 2-octaprenyl-6-methoxyphenol hydroxylase: ubiH.
- 2-Polyprenyl-6-methoxy-1,4-benzoquinone + S-Adenosyl-L-methionine <=> 2-Polyprenyl-3-methyl-6-methoxy-1,4-benzoquinone + S-Adenosyl-L-homocysteine (R08774). Catalysed by demethylmenaquinone methyltransferase / 2-methoxy-6-polyprenyl-1,4-benzoquinol methylase: ubiE.

Name of this pathway: Ubiquinone and other terpenoid-quinone biosynthesis - Wigglesworthia glossinidia endosymbiont of Glossina morsitans morsitan
KEGG pathway wgl00130
Class: Metabolism > Metabolism of cofactors and vitamins
